MapMan bin: Photosynthesis > photophosphorylation > photosystem I > LHC-I complex > component LHCa2
Species: Cucumis sativus L.
Database: MapMan bin assignment (PLAZA 5.0)
Identifier: 1.1.4.1.2
Parent bin: Photosynthesis > photophosphorylation > photosystem I > LHC-I complex

Genes assigned to this bin (1):
- CsaV3_5G030270
